S-adenosyl-L-methionine biosynthesis in Planococcus salinus

Class: Amino-acid biosynthesis. Proteins placed by automatic annotation (unreviewed entries).

Sub-pathway: S-adenosyl-L-methionine from L-methionine
Step 1 of 1: methionine adenosyltransferase (EC 2.5.1.6). Genes: metK (EEX84_15270, A0A3M8P3M7)
  L-methionine + ATP + H2O = S-adenosyl-L-methionine + phosphate + diphosphate [RHEA:21080]
